Fatty acids biosynthesis in Reichenbachiella BKB1-1

Genome GCF_025502585.1 (Bacteroidota); 14 of 15 orthologous groups present.

- AccA, Acetyl-CoA carboxylase alpha subunit (COG0825; EC 6.4.1.2): N6H18_RS17730 (WP_262309619.1, 315 aa)
  hydrogencarbonate + acetyl-CoA + ATP = malonyl-CoA + ADP + phosphate + H(+)
- AccB, Biotin carboxyl carrier protein (COG0511): N6H18_RS09635 (WP_262308062.1, 158 aa)
- AccD, Acetyl-CoA carboxylase beta subunit (COG0777; EC 6.4.1.2): N6H18_RS03835 (WP_262310514.1, 279 aa)
  hydrogencarbonate + acetyl-CoA + ATP = malonyl-CoA + ADP + phosphate + H(+)
- FabD, Malonyl CoA-acyl carrier protein transacylase (COG0331; EC 2.3.1.39): N6H18_RS11785 (WP_262308474.1, 289 aa)
  holo-[ACP] + malonyl-CoA = malonyl-[ACP] + CoA
- FabH, 3-oxoacyl-[acyl-carrier-protein] synthase III (COG0332; EC 2.3.1.41;EC 2.3.1.180): N6H18_RS00955 (WP_262309980.1, 380 aa), N6H18_RS03570 (WP_262310466.1, 336 aa), N6H18_RS09645 (WP_262308064.1, 332 aa)
  a fatty acyl-[ACP] + malonyl-[ACP] + H(+) = a 3-oxoacyl-[ACP] + holo-[ACP] + CO2; malonyl-[ACP] + acetyl-CoA + H(+) = 3-oxobutanoyl-[ACP] + CO2 + CoA
- FabG, 3-oxoacyl-[acyl-carrier-protein] reductase (COG1028; EC 1.1.1.100): N6H18_RS00755 (WP_262309940.1, 518 aa), N6H18_RS01415 (WP_262310063.1, 260 aa), N6H18_RS01430 (WP_262310066.1, 259 aa), N6H18_RS02130 (WP_262310195.1, 278 aa), N6H18_RS02235 (WP_262310215.1, 264 aa), N6H18_RS02545 (WP_262310269.1, 245 aa), N6H18_RS03915 (WP_262310527.1, 253 aa), N6H18_RS04100 (WP_262310564.1, 282 aa), N6H18_RS08845 (WP_262311475.1, 253 aa), N6H18_RS09010 (WP_262311508.1, 2384 aa), N6H18_RS09065 (WP_262311518.1, 248 aa), N6H18_RS10395 (WP_262308207.1, 244 aa), N6H18_RS11315 (WP_262308386.1, 520 aa), N6H18_RS11575 (WP_262311608.1, 254 aa), N6H18_RS12655 (WP_262308640.1, 244 aa), N6H18_RS12800 (WP_262308667.1, 253 aa), N6H18_RS15075 (WP_262309109.1, 243 aa), N6H18_RS16680 (WP_262309420.1, 264 aa)
  a (3R)-hydroxyacyl-[ACP] + NADP(+) = a 3-oxoacyl-[ACP] + NADPH + H(+)
- FabA, 3-hydroxymyristoyl/3-hydroxydecanoyl-[acyl carrier protein] dehydratase (COG0764; EC 4.2.1.59): N6H18_RS10460 (WP_262308220.1, 126 aa)
  a (3R)-hydroxyacyl-[ACP] = a (2E)-enoyl-[ACP] + H2O
- FabI, Enoyl-[acyl-carrier-protein] reductase (COG0623; EC 1.3.1.9): N6H18_RS09770 (WP_262308089.1, 270 aa)
  a 2,3-saturated acyl-[ACP] + NAD(+) = a (2E)-enoyl-[ACP] + NADH + H(+)
- FabB, 3-oxoacyl-[acyl-carrier-protein] synthase (COG0304; EC 2.3.1.41): N6H18_RS00920 (WP_262309973.1, 348 aa), N6H18_RS00925 (WP_262309974.1, 399 aa), N6H18_RS10400 (WP_262308208.1, 404 aa), N6H18_RS10425 (WP_262308213.1, 366 aa), N6H18_RS10440 (WP_262308216.1, 394 aa), N6H18_RS10445 (WP_262308217.1, 313 aa), N6H18_RS13120 (WP_262308729.1, 417 aa), N6H18_RS18400 (WP_262309749.1, 416 aa)
  a fatty acyl-[ACP] + malonyl-[ACP] + H(+) = a 3-oxoacyl-[ACP] + holo-[ACP] + CO2
- PaaJ, Acetyl-CoA acetyltransferase (COG0183; EC 2.3.1.9): N6H18_RS05565 (WP_262310848.1, 391 aa), N6H18_RS08420 (WP_262311394.1, 392 aa)
  2 acetyl-CoA = acetoacetyl-CoA + CoA
- FadB, 3-hydroxyacyl-CoA dehydrogenase (COG1250; EC 1.1.1.35): N6H18_RS05575 (WP_262310850.1, 800 aa), N6H18_RS13630 (WP_262308830.1, 296 aa)
  a (3S)-3-hydroxyacyl-CoA + NAD(+) = a 3-oxoacyl-CoA + NADH + H(+)
- CaiD, Enoyl-CoA hydratase/carnithine racemase (COG1024; EC 4.2.1.17;EC 4.2.1.149): N6H18_RS04320 (WP_262310608.1, 261 aa), N6H18_RS05575 (WP_262310850.1, 800 aa), N6H18_RS10980 (WP_262308321.1, 250 aa)
  (1) a 4-saturated-(3S)-3-hydroxyacyl-CoA = a (3E)-enoyl-CoA + H2O. (2) a (3S)-3-hydroxyacyl-CoA = a (2E)-enoyl-CoA + H2O; (R)-carnitinyl-CoA = crotonobetainyl-CoA + H2O
- CaiA, Acyl-CoA dehydrogenase (COG1960; EC 1.3.99.-): N6H18_RS01860 (WP_262310142.1, 393 aa), N6H18_RS04000 (WP_262310544.1, 379 aa), N6H18_RS09360 (WP_316044790.1, 371 aa), N6H18_RS12625 (WP_262308634.1, 598 aa), N6H18_RS16660 (WP_262309417.1, 599 aa), N6H18_RS18185 (WP_262309707.1, 773 aa)
- AcpP, Acyl carrier protein (COG0236): N6H18_RS00930 (WP_262309975.1, 88 aa), N6H18_RS10405 (WP_262308209.1, 82 aa), N6H18_RS10435 (WP_262308215.1, 83 aa), N6H18_RS13125 (WP_262308730.1, 78 aa)
Not found in this genome: AccC (COG0439)
